Urea cycle in Alternaria alternata

Class: Nitrogen metabolism. Proteins placed by automatic annotation (unreviewed entries).

Sub-pathway: L-ornithine and urea from L-arginine
Step 1 of 1: arginase (EC 3.5.3.1). Genes: CC77DRAFT_1025180 (A0A177D6Z2)
  L-arginine + H2O = urea + L-ornithine [RHEA:20569]
